Organism: Salvia hispanica

Inferred computationally, by protein orthology, from the curated rice pathway; names of forms and residue numbers follow that pathway's proteins.

Steps in order:

Step 1. Branched-chain amino acid aminotransferase
Inputs: 2OG + L-Val
Outputs: KIV + L-Glu
Takes place in: cytosol
Catalysed by: g26018, branched-chain-amino-acid:2-oxoglutarate transaminase activity (EC 2.6.1.42)
Where:
  2OG = 2-oxoglutarate(2-)
  L-Val = L-valine zwitterion
  KIV = 3-methyl-2-oxobutanoate
  L-Glu = L-glutamate(1-)
Follows, from another pathway: dihydroxy-acid dehydratase
Followed by: step 2

Step 2. 3-methyl-2-oxobutanoate hydroxymethyltransferase
Inputs: 5,10-methylene-THF + KIV + H2O
Outputs: 2-dehydropantoate + THF
Takes place in: cytosol
Catalysed by: g5475, 3-methyl-2-oxobutanoate hydroxymethyltransferase activity (EC 2.1.2.11)
Where:
  5,10-methylene-THF = (6R)-5,10-methylenetetrahydrofolic acid
  2-dehydropantoate = 2-dehydropantoic acid
  THF = (6S)-5,6,7,8-tetrahydrofolate(2-)
Followed by: step 3

Step 3. 2-dehydropantoate 2-reductase
Inputs: 2-dehydropantoate + NADPH + H+
Outputs: L-pantoate + NADP+
Takes place in: cytosol
Catalysed by: g47296, 2-dehydropantoate 2-reductase activity (EC 1.1.1.169)
Where:
  L-pantoate = (R)-pantoate
Followed by: step 4

Step 4. Pantoate--beta-alanine ligase
Inputs: L-pantoate + b-Ala + ATP
Outputs: PanK + PPi + AMP
Takes place in: cytosol
Catalysed by: g22026, pantoate-beta-alanine ligase activity (EC 6.3.2.1)
Where:
  b-Ala = beta-alanine zwitterion
  PanK = (R)-pantothenate
Leads on, in another pathway, to: Pantothenate kinase

Genes (4): g22026, g26018, g47296, g5475

Pathway: Pantothenate biosynthesis I
Plant Reactome R-SHI-1119496; GO: pantothenate biosynthetic process (GO:0015940)

Parent pathway: Cofactor biosyntheses